EMBL GEMs Pseudorhodobacter antarcticus KCTC 23700, a genome-scale metabolic model of Pseudorhodobacter antarcticus KCTC 23700: subsystems with one or two reactions
The model file names no subsystems; reactions are grouped by the subsystem or pathway that their identifiers have in BiGG, VMH, KEGG or MetaCyc, so a group may be only a fragment of its pathway.

1. HPA permease
   H+ [periplasm] + 3 Hydroxyphenylacetic acid [periplasm] => H+ [cytosol] + 3 Hydroxyphenylacetic acid [cytosol]
   Genes: WP_050519753.1
2. HPA monooxygenase, EC 1.14.14.9
   H+ + Nicotinamide adenine dinucleotide - reduced + O2 + 3 Hydroxyphenylacetic acid => H2O + Nicotinamide adenine dinucleotide + 3-4-Dihydroxyphenylacetate  (cytosol)
   Genes: WP_050519421.1 and WP_050521097.1
Subsystem: Aromatic Acid Breakdown

1. 3-oxoadipyl-CoA thiolase, EC 2.3.1.174
   Coenzyme A + 3-Oxoadipyl-CoA => Acetyl-CoA + Succinyl-CoA  (cytosol)
   Genes: WP_050518001.1 or WP_050521371.1
Subsystem: Benzoate degradation

1. Acetyl-CoA synthase (propionate), EC 6.2.1.17
   ATP + Coenzyme A + Propionate (n-C3:0) => AMP + Propanoyl-CoA + Diphosphate  (cytosol)
   Genes: WP_050518214.1 or WP_050521124.1
2. (S)-Methylmalonate semialdehyde:NAD+ oxidoreductase (CoA-propanoylating), EC 1.2.1.27
   Coenzyme A + Nicotinamide adenine dinucleotide + (S)-Methylmalonate semialdehyde => CO2 + Nicotinamide adenine dinucleotide - reduced + Propanoyl-CoA  (cytosol)
Subsystem: Propanoate metabolism

1. Adenylate kinase (Inorganic triphosphate), EC 2.7.4.3
   AMP + Inorganic triphosphate <=> ADP + Diphosphate  (cytosol)
   Genes: WP_050521149.1 or WP_050521187.1
2. CTP synthase  NH3, EC 6.3.4.2
   ATP + Ammonium + UTP => ADP + CTP + 2 H+ + Phosphate  (cytosol)
   Genes: WP_050520928.1
Subsystem: Nucleotide Metabolism

1. Adenylate kinase (d form)
   DAMP + DATP <=> 2 DADP  (cytosol)
   Genes: WP_050521187.1
Subsystem: Nucleotides

1. Phosphoribosylaminoimidazole carboxylase  ATP dependent
   5-amino-1-(5-phospho-D-ribosyl)imidazole + ATP + CO2 + H2O => 5-amino-1-(5-phospho-D-ribosyl)imidazole-4-carboxylate + ADP + 2 H+ + Phosphate  (cytosol)
   Genes: WP_050518631.1 and WP_050518632.1
Subsystem: Purine metabolism (De novo)

1. Phosphoribosylaminoimidazole carboxylase, EC 4.1.1.21
   5-amino-1-(5-phospho-D-ribosyl)imidazole + CO2 <=> 5-amino-1-(5-phospho-D-ribosyl)imidazole-4-carboxylate + H+  (cytosol)
   Genes: WP_050518631.1 and WP_050518632.1
Subsystem: IMP Biosynthesis

1. D-alanine transaminase, EC 2.6.1.21
   2-Oxoglutarate + D-Alanine <=> D-Glutamate + Pyruvate  (cytosol)
   Genes: WP_050518882.1
Subsystem: Stickland Reaction

1. Aldehyde dehydrogenase  formaldehyde  NAD, EC 1.2.1.46
   Formaldehyde + H2O + Nicotinamide adenine dinucleotide => Formate + 2 H+ + Nicotinamide adenine dinucleotide - reduced  (cytosol)
   Genes: WP_050520055.1
Subsystem: Redox Metabolism

1. Anthranilate synthase 2, EC 4.1.3.27
   Chorismate + Ammonium => Anthranilate + H+ + H2O + Pyruvate  (cytosol)
Subsystem: Phenylalanine, tyrosine and tryptophan biosynthesis

1. B alanine pyruvate aminotransferase, EC 2.6.1.18
   Beta-Alanine + Pyruvate <=> L-Alanine + Malonate semialdehyde  (cytosol)
Subsystem: beta-Alanine metabolism

1. Betaine-aldehyde dehydrogenase, EC 1.2.1.8
   Betaine aldehyde + H2O + Nicotinamide adenine dinucleotide => Glycine betaine + 2 H+ + Nicotinamide adenine dinucleotide - reduced  (cytosol)
   Genes: WP_050518571.1 or WP_050520055.1
2. Glycine-cleavage complex, EC 1.4.4.2
   Glycine + H+ + Lipoylprotein => CO2 + S Aminomethyldihydrolipoylprotein  (cytosol)
   Genes: WP_050518828.1
Subsystem: Glycine, serine and threonine metabolism

1. Betaine-aldehyde dehydrogenase, EC 1.2.1.8
   Betaine aldehyde + H2O + Nicotinamide adenine dinucleotide phosphate => Glycine betaine + 2 H+ + Nicotinamide adenine dinucleotide phosphate - reduced  (cytosol)
   Genes: WP_050518571.1
2. CHOLINE-SULFATASE-RXN, EC 3.1.6.6
   H2O + Choline sulfate => Choline + H+ + Sulfate  (cytosol)
   Genes: WP_050519354.1
Subsystem: Alternate Carbon and Nitrogen source, Amines and Polyamines Metabolism

1. CDAPPA HP, EC 3.6.1.26
   H2O + CDP-Diacylglycerol Hp specific => CMP + 2 H+ + Phosphatidic acid Hp specific  (cytosol)
2. DASYN HP, EC 2.7.7.41
   CTP + H+ + Phosphatidic acid Hp specific <=> Diphosphate + CDP-Diacylglycerol Hp specific  (cytosol)
   Genes: WP_050519096.1
Subsystem: Glycerolipid Synthesis

1. Choline dehydrogenase, EC 1.1.1.1
   Choline + Nicotinamide adenine dinucleotide => Betaine aldehyde + H+ + Nicotinamide adenine dinucleotide - reduced  (cytosol)
   Genes: WP_050518675.1
2. D amino acid oxidase, EC 1.4.3.3
   D-Alanine + H2O + O2 => Hydrogen peroxide + Ammonium + Pyruvate  (cytosol)
   Genes: WP_050521329.1
Subsystem: Other Amino Acid Metabolism

1. Dihydroneopterin aldolase
   Dihydroneopterin => Glycolaldehyde + 2 Amino 4 hydroxy 6 hydroxymethyl 7 8 dihydropteridine  (cytosol)
2. Dihydropteroate synthase
   4-Aminobenzoate + 2 Amino 4 hydroxy 6 hydroxymethyl 7 8 dihydropteridine => Dihydropteroate + H2O  (cytosol)
   Genes: WP_050518791.1
Subsystem: Folate biosynthesis

1. GTP cyclohydrolase II
   GTP + 3 H2O => Formate + 2 H+ + Diphosphate + 2 5 Diamino 6 hydroxy 4 5 phosphoribosylamino pyrimidine  (cytosol)
   Genes: WP_050520756.1 or WP_050521545.1
2. Diaminohydroxyphosphoribosylaminopyrimidine deaminase
   H+ + H2O + 2 5 Diamino 6 hydroxy 4 5 phosphoribosylamino pyrimidine => 5-Amino-6-(5'-phosphoribosylamino)uracil + Ammonium  (cytosol)
   Genes: WP_074818412.1
Subsystem: Riboflavin metabolism

1. Fatty acid biosynthesis (n-C20:0)
   3 H+ + Malonyl-[acyl-carrier protein] + 2 Nicotinamide adenine dinucleotide phosphate - reduced + Octadecanoyl-ACP (n-C18:0ACP) => Acyl carrier protein + CO2 + H2O + 2 Nicotinamide adenine dinucleotide phosphate + Eicosanoyl-ACP (n-C20:0)  (cytosol)
Subsystem: Fatty acid synthesis

1. D Fructose 1 phosphate D glyceraldehyde 3 phosphate lyase, EC 4.1.2.13
   D-Fructose 1-phosphate <=> Dihydroxyacetone phosphate + D-Glyceraldehyde  (cytosol)
   Genes: WP_050519379.1
2. Mannose 1 phosphate guanylyltransferase, EC 2.7.7.13
   GTP + H+ + D-Mannose 1-phosphate => GDP-D-mannose + Diphosphate  (cytosol)
   Genes: WP_050518876.1
Subsystem: Fructose and mannose metabolism

1. Formate dehydrogenase, EC 1.2.1.2
   Formate + Nicotinamide adenine dinucleotide => CO2 + Nicotinamide adenine dinucleotide - reduced  (cytosol)
   Genes: WP_050519717.1 and WP_050519719.1 and WP_050519720.1 and WP_050519721.1
Subsystem: Methane metabolism

1. FMN reductase  NADPH dependent
   FMN + H+ + Nicotinamide adenine dinucleotide phosphate - reduced => Nicotinamide adenine dinucleotide phosphate + Flavin mononucleotide reduced  (cytosol)
Subsystem: Membrane bioenergetics

1. GADktpp, EC 1.1.99.3
   Flavin adenine dinucleotide oxidized [cytosol] + D-Gluconate [periplasm] <=> Flavin adenine dinucleotide reduced [cytosol] + 2-Dehydro-D-gluconate [periplasm]
Subsystem: Glycolysis

1. D-galactarte transport via proton symport, reversible
   D-Galactarate [extracellular space] + H+ [extracellular space] <=> D-Galactarate [cytosol] + H+ [cytosol]
Subsystem: Putative Transporters

1. Glycine cleavage complex, EC 2.1.2.10
   5,6,7,8-Tetrahydrofolate + S Aminomethyldihydrolipoylprotein => 5,10-Methylenetetrahydrofolate + Ammonium + Dihydrolipolprotein  (cytosol)
   Genes: WP_050519689.1 or WP_050520442.1 or (WP_050518829.1 and WP_050520461.1)
Subsystem: One carbon pool by folate

1. Glycolate dehydrogenase (NAD), EC 1.1.1.79
   Glyoxylate + H+ + Nicotinamide adenine dinucleotide - reduced => Glycolate + Nicotinamide adenine dinucleotide  (cytosol)
   Genes: WP_050518727.1 or WP_050520113.1 or WP_082224901.1
2. Glycolate dehydrogenase (NADP), EC 1.1.1.79
   Glyoxylate + H+ + Nicotinamide adenine dinucleotide phosphate - reduced => Glycolate + Nicotinamide adenine dinucleotide phosphate  (cytosol)
   Genes: WP_050518727.1 or WP_082224901.1
Subsystem: Glyoxylate Metabolism

1. Glyoxalase I; Ni-dependent, EC 4.4.1.5
   (R)-S-Lactoylglutathione <=> Reduced glutathione + Methylglyoxal  (cytosol)
   Genes: WP_050519367.1
Subsystem: Calvin cycle/Pentose phosphate pathway

1. Gnnuc, EC 3.2.2.8
   Guanosine + H2O => Guanine + D-Ribose  (cytosol)
   Genes: WP_050519021.1
Subsystem: Purine metabolism

1. Glutathione peridoxase, EC 1.11.1.9
   2 Reduced glutathione + Hydrogen peroxide => Oxidized glutathione + 2 H2O  (cytosol)
   Genes: WP_050521316.1
Subsystem: Glutathione metabolism

1. Hydroxymethylglutaryl-CoA lyase, EC 4.1.3.4
   Hydroxymethylglutaryl CoA => Acetoacetate + Acetyl-CoA  (cytosol)
   Genes: WP_050518144.1
Subsystem: Terpenoid backbone biosynthesis

1. Isocitrate dehydrogenase (NAD), EC 1.1.1.41
   Isocitrate + Nicotinamide adenine dinucleotide <=> 2-Oxoglutarate + CO2 + Nicotinamide adenine dinucleotide - reduced  (cytosol)
   Genes: WP_050520989.1
Subsystem: Citrate cycle (TCA cycle)

1. Potassium transport out via proton antiport
   Potassium [cytosol] + H+ [extracellular space] => H+ [cytosol] + Potassium [extracellular space]
   Genes: WP_050520056.1 or WP_050520057.1 or WP_050520059.1 or WP_050520060.1 or WP_050520061.1
Subsystem: Channel-type facilitator

1. Alpha glucosidase, EC 3.2.1.20
   H2O + Maltose => 2 D-Glucose  (cytosol)
   Genes: WP_050520252.1
Subsystem: Starch and sucrose metabolism

1. Methylmalonate-semialdehyde dehydrogenase (propanol), EC 1.2.1.87
   Coenzyme A + Nicotinamide adenine dinucleotide + Propanal <=> H+ + Nicotinamide adenine dinucleotide - reduced + Propanoyl-CoA  (cytosol)
   Genes: WP_050520214.1
Subsystem: 1 2 Propanediol Catabolism

1. Methylmalonate-semialdehyde dehydrogenase (malonic semialdehyde), EC 1.2.1.27
   Coenzyme A + Malonate semialdehyde + Nicotinamide adenine dinucleotide => Acetyl-CoA + CO2 + Nicotinamide adenine dinucleotide - reduced  (cytosol)
   Genes: WP_050520214.1
Subsystem: Inositol Metabolism

1. Ammomnium proton dissociation
   H+ + Ammonia <=> Ammonium  (cytosol)
   Genes: none (spontaneous)
Subsystem: Other

1. Nucleoside-triphosphatase (ATP), EC 3.6.4.9
   ATP + H2O => ADP + H+ + Phosphate  (cytosol)
   Genes: WP_050519163.1 or WP_050519833.1 or WP_050521471.1
2. ATP maintenance requirement, EC 3.6.1.15, 3.6.1.3, 3.6.1.5
   ATP + H2O => ADP + H+ + Phosphate  (cytosol)
   Genes: none (spontaneous)
Subsystem: Biomass and maintenance functions

1. Ornithine transport via ABC system, EC 3.6.3.21
   ATP [cytosol] + H2O [cytosol] + Ornithine [extracellular space] => ADP [cytosol] + H+ [cytosol] + Ornithine [cytosol] + Phosphate [cytosol]
   Genes: WP_050518577.1 and WP_050518578.1 and WP_050518734.1 and WP_050518735.1
Subsystem: ORN transport

1. L-Phenylalanine carboxy-lyase, EC 4.1.1.53
   H+ + L-Phenylalanine => CO2 + Phenethylamine  (cytosol)
   Genes: WP_050521104.1
2. Phenethylamine oxidase, EC 1.4.3.6
   H2O + O2 + Phenethylamine => Hydrogen peroxide + Ammonium + Phenylacetaldehyde  (cytosol)
Subsystem: Phenylalanine metabolism

1. Polyphosphate kinase
   ATP + Diphosphate => ADP + Inorganic triphosphate  (cytosol)
   Genes: WP_050518553.1 or WP_050518994.1
2. Polyphosphate kinase
   ATP + Phosphate => ADP + Diphosphate  (cytosol)
   Genes: WP_050518994.1
Subsystem: Respiration

1. Pyridoxine oxidase, EC 1.4.3.5
   O2 + Pyridoxine => Hydrogen peroxide + Pyridoxal  (cytosol)
   Genes: WP_050519052.1
Subsystem: Vitamin B6 metabolism

1. Pyridoxal oxidase, EC 1.4.3.5
   2 Hydrogen peroxide + Pyridoxamine => 2 H2O + Ammonium + 0.5 O2 + Pyridoxal  (cytosol)
   Genes: WP_050519052.1
Subsystem: Pyridoxine Metabolism

1. Raffinose hydrolyzing enzyme, EC 3.2.1.26
   H2O + Raffinose => D-Fructose + Melibiose  (cytosol)
   Genes: WP_050518612.1
Subsystem: Raffinose Metabolism

1. Raffinose hydrolase, EC 3.2.1.26
   H2O + Raffinose => D-Fructose + Melibiose  (periplasm)
   Genes: WP_050518612.1
Subsystem: Alternate Carbon source

1. Serine-pyruvate aminotransferase, EC 2.6.1.51
   Pyruvate + L-Serine <=> L-Alanine + Hydroxypyruvate  (cytosol)
   Genes: WP_050519277.1
Subsystem: Alanine, aspartate and glutamate metabolism

1. Succinyl-coA reductase (NADPH), EC 1.2.1.76
   H+ + Nicotinamide adenine dinucleotide phosphate - reduced + Succinyl-CoA <=> Coenzyme A + Nicotinamide adenine dinucleotide phosphate + Succinic semialdehyde  (cytosol)
   Genes: WP_050518376.1
Subsystem: Oxidoreduction of electron transfer metabolites

1. Succinate transport via ABC system
   ATP [cytosol] + H2O [cytosol] + Succinate [extracellular space] => ADP [cytosol] + H+ [cytosol] + Phosphate [cytosol] + Succinate [cytosol]
   Genes: WP_050520963.1
Subsystem: SUCC transport

1. Hydrogen peroxide reductase (thioredoxin), EC 1.11.1.16
   Hydrogen peroxide + Reduced thioredoxin => 2 H2O + Oxidized thioredoxin  (cytosol)
   Genes: (WP_050517977.1 and WP_050520202.1) or (WP_050518713.1 and WP_050520202.1) or (WP_050518879.1 and WP_050520202.1)
Subsystem: Cofactor and Prosthetic Group Metabolism

1. Thymidylate synthase (FAD dependent), EC 2.1.1.148
   DUMP + H+ + 5,10-Methylenetetrahydrofolate + Nicotinamide adenine dinucleotide phosphate - reduced => DTMP + Nicotinamide adenine dinucleotide phosphate + 5,6,7,8-Tetrahydrofolate  (cytosol)
   Genes: WP_050519363.1
Subsystem: Pyrimidine metabolism

1. Thiaminase, EC 3.5.99.2
   H2O + Thiamin => 4-Amino-5-hydroxymethyl-2-methylpyrimidine + 4-Methyl-5-(2-hydroxyethyl)-thiazole + H+  (cytosol)
Subsystem: Thiamine metabolism

1. Tryptophan transaminase, EC 2.6.1.27
   2-Oxoglutarate + L-Tryptophan <=> L-Glutamate + Indolepyruvate  (cytosol)
   Genes: WP_050519031.1 or WP_050519182.1 or WP_050520905.1 or WP_050521338.1
Subsystem: Tryptophan metabolism